Alternate Carbon Metabolism in Corynebacterium pyruviciproducens ATCC BAA 1742
Subsystem of EMBL GEMs Corynebacterium pyruviciproducens ATCC BAA 1742, a genome-scale metabolic model of Corynebacterium pyruviciproducens ATCC BAA 1742. It holds 63 reactions and 51 genes.
The model file names no subsystems; reactions are grouped by the subsystem or pathway that their identifiers have in BiGG, VMH, KEGG or MetaCyc, so a group may be only a fragment of its pathway.

1. 2hh24dd hydratase (2HH24DDH1)
   H2O + 2-Hydroxyhepta-2-4-dienedioate -> 2,4-Dihydroxyhept-2-enedioate  (cytosol)

2. 2,4-dihydroxyhept-2-ene-1,7-dioic acid aldolase (DHEDAA), EC 4.1.2.52
   2,4-Dihydroxyhept-2-enedioate -> Pyruvate + Succinic semialdehyde  (cytosol)

3. Alcohol dehydrogenase (methanol) (ALCD1), EC 1.1.1.244
   Methanol + Nicotinamide adenine dinucleotide <-> Formaldehyde + H+ + Nicotinamide adenine dinucleotide - reduced  (cytosol)
   Genes: WP_016457785.1

4. N-acetyl-D-mannosamine kinase (AMANK), EC 2.7.1.60
   N-Acetyl-D-mannosamine + ATP -> N-Acetyl-D-mannosamine 6-phosphate + ADP + H+  (cytosol)
   Genes: WP_016458646.1

5. N-acetylmannosamine 6-phosphate epimerase (AMANAPEr), EC 5.1.3.9
   N-Acetyl-D-mannosamine 6-phosphate <-> N-Acetyl-D-glucosamine 6-phosphate  (cytosol)
   Genes: WP_016457990.1

6. N-acetylglucosamine-6-phosphate deacetylase (AGDC), EC 3.5.1.25
   N-Acetyl-D-glucosamine 6-phosphate + H2O -> Acetate + D-Glucosamine 6-phosphate  (cytosol)
   Genes: WP_016457993.1

7. Glucosamine-6-phosphate deaminase (G6PDA), EC 3.5.99.6
   D-Glucosamine 6-phosphate + H2O -> D-Fructose 6-phosphate + Ammonium  (cytosol)
   Genes: WP_016457992.1

8. D-fructose 6-phosphate phosphatase (F6PP)
   D-Fructose 6-phosphate + H2O -> D-Fructose + Phosphate  (cytosol)
   Genes: WP_016457207.1

9. Hexokinase (D-fructose:ATP) (HEX7), EC 2.7.1.4
   ATP + D-Fructose -> ADP + D-Fructose 6-phosphate + H+  (cytosol)
   Genes: WP_040427523.1

10. Mannose-6-phosphate isomerase (MAN6PI), EC 5.3.1.8
   D-Mannose 6-phosphate <-> D-Fructose 6-phosphate  (cytosol)
   Genes: WP_016458817.1

11. Xylose isomerase (XYLI2), EC 5.3.1.5
   D-Glucose <-> D-Fructose  (cytosol)
   Genes: WP_016458647.1

12. Cytidine hydrolase (CYTDH), EC 3.2.2.8
   Cytidine + H2O -> Cytosine + D-Ribose  (cytosol)
   Genes: WP_016458596.1

13. Ribokinase (RBK), EC 2.7.1.15
   ATP + D-Ribose -> ADP + H+ + Alpha-D-Ribose 5-phosphate  (cytosol)
   Genes: WP_016457881.1 or WP_016458594.1

14. Ribose 5-phosphate phosphatase (R5PP)
   H2O + Alpha-D-Ribose 5-phosphate -> Phosphate + D-Ribose  (cytosol)
   Genes: WP_016457207.1

15. Diacetylchitobiose-6-phosphate hydrolase (DC6PH)
   Diacetylchitobiose-6-phosphate + H2O -> N-Acetyl-D-glucosamine + N-Acetyl-D-glucosamine 6-phosphate  (cytosol)

16. Deoxyribokinase (DRBK), EC 2.7.1.15
   ATP + Deoxyribose -> 2-Deoxy-D-ribose 5-phosphate + ADP + H+  (cytosol)
   Genes: WP_016457881.1 or WP_016458594.1 or WP_016458602.1

17. Deoxyribose-phosphate aldolase (DRPA), EC 4.1.2.4
   2-Deoxy-D-ribose 5-phosphate -> Acetaldehyde + Glyceraldehyde 3-phosphate  (cytosol)
   Genes: WP_016458599.1 or WP_016458681.1

18. Beta-fructofuranosidase (FFSD), EC 3.2.1.26
   H2O + Sucrose 6-phosphate -> D-Fructose + D-Glucose 6-phosphate  (cytosol)
   Genes: WP_016458348.1 or WP_016458656.1

19. Phosphoglucomutase (PGMT), EC 5.4.2.5
   D-Glucose 1-phosphate <-> D-Glucose 6-phosphate  (cytosol)
   Genes: WP_016457495.1 or WP_016458065.1

20. Alpha,alpha-trehalose-phosphate synthase (UDP-forming) (TRE6PS), EC 2.4.1.15
   D-Glucose 6-phosphate + UDPglucose -> H+ + Alpha,alpha'-Trehalose 6-phosphate + UDP  (cytosol)
   Genes: WP_016458153.1

21. Trehalose-phosphatase (TRE6PP), EC 3.1.3.12
   H2O + Alpha,alpha'-Trehalose 6-phosphate -> Phosphate + Trehalose  (cytosol)
   Genes: WP_016458155.1

22. Maltose trehalose isomerase (MTI), EC 5.4.99.16
   Trehalose <-> Maltose  (cytosol)
   Genes: WP_016457859.1 or WP_016457860.1

23. Amylomaltase (maltotriose) (AMALT1), EC 2.4.1.25
   Maltose + Maltotriose -> D-Glucose + Maltotetraose  (cytosol)
   Genes: WP_016457853.1

24. Amylomaltase (maltotetraose) (AMALT2), EC 2.4.1.25
   Maltose + Maltotetraose -> D-Glucose + Maltopentaose  (cytosol)
   Genes: WP_016457853.1

25. Amylomaltase (maltopentaose) (AMALT3), EC 2.4.1.25
   Maltose + Maltopentaose -> D-Glucose + Maltohexaose  (cytosol)
   Genes: WP_016457853.1

26. Amylomaltase (maltohexaose) (AMALT4), EC 2.4.1.25
   Maltose + Maltohexaose -> D-Glucose + Maltoheptaose  (cytosol)
   Genes: WP_016457853.1

27. Maltodextrin phosphorylase (maltopentaose) (MLTP1), EC 2.4.1.1
   Maltopentaose + Phosphate <-> D-Glucose 1-phosphate + Maltotetraose  (cytosol)

28. Maltodextrin glucosidase (maltotetraose) (MLTG2)
   H2O + Maltotetraose -> D-Glucose + Maltotriose  (cytosol)

29. Maltodextrin glucosidase (maltotriose) (MLTG1), EC 3.2.1.20
   H2O + Maltotriose -> D-Glucose + Maltose  (cytosol)

30. Fructose-1-phosphate kinase (FRUK), EC 2.7.1.56
   ATP + D-Fructose 1-phosphate -> ADP + D-Fructose 1,6-bisphosphate + H+  (cytosol)
   Genes: WP_016457677.1

31. A-galactosidase (melibiose) (GALS3), EC 3.2.1.22
   H2O + Melibiose -> D-Galactose + D-Glucose  (cytosol)

32. Galactokinase (GALKr), EC 2.7.1.6
   ATP + D-Galactose <-> ADP + Alpha-D-Galactose 1-phosphate + H+  (cytosol)
   Genes: WP_016457409.1

33. Gluconokinase (GNK), EC 2.7.1.12
   ATP + D-Gluconate -> 6-Phospho-D-gluconate + ADP + H+  (cytosol)
   Genes: WP_016458010.1 or WP_016458903.1

34. Glucuronate isomerase (D-glucuronate) (GUI1), EC 5.3.1.12
   D-Glucuronate <-> D-Fructuronate  (cytosol)
   Genes: WP_040426975.1

35. Mannonate oxidoreductase (MANAO), EC 1.1.1.57
   D-Mannonate + Nicotinamide adenine dinucleotide <-> D-Fructuronate + H+ + Nicotinamide adenine dinucleotide - reduced  (cytosol)
   Genes: WP_016458004.1

36. Glucuronate isomerase (D-galacturonate) (GUI2), EC 5.3.1.12
   D-Galacturonate <-> D-Tagaturonate  (cytosol)
   Genes: WP_040426975.1

37. Hydroxypyruvate reductase (NADH) (HPYRRx), EC 1.1.1.81
   H+ + Hydroxypyruvate + Nicotinamide adenine dinucleotide - reduced -> (R)-Glycerate + Nicotinamide adenine dinucleotide  (cytosol)
   Genes: WP_040426950.1

38. Tartronate semialdehyde reductase (TRSARr), EC 1.1.1.60
   2-Hydroxy-3-oxopropanoate + H+ + Nicotinamide adenine dinucleotide - reduced <-> (R)-Glycerate + Nicotinamide adenine dinucleotide  (cytosol)
   Genes: WP_016458667.1

39. Hydroxypyruvate reductase (NADPH) (HPYRRy), EC 1.1.1.81
   H+ + Hydroxypyruvate + Nicotinamide adenine dinucleotide phosphate - reduced -> (R)-Glycerate + Nicotinamide adenine dinucleotide phosphate  (cytosol)
   Genes: WP_040426950.1

40. L-idonate 5-dehydrogenase (IDOND), EC 1.1.1.366
   5-Dehydro-D-gluconate + H+ + Nicotinamide adenine dinucleotide - reduced <-> L-Idonate + Nicotinamide adenine dinucleotide  (cytosol)
   Genes: WP_084594769.1

41. L-indonate 5-dehydrogenase (NADP) (IDOND2), EC 1.1.1.264
   5-Dehydro-D-gluconate + H+ + Nicotinamide adenine dinucleotide phosphate - reduced -> L-Idonate + Nicotinamide adenine dinucleotide phosphate  (cytosol)
   Genes: WP_084594769.1

42. D-mannonate hydrolyase (MNNH), EC 4.2.1.8
   D-Mannonate -> 2-Dehydro-3-deoxy-D-gluconate + H2O  (cytosol)

43. 2-Oxobutanoate formate lyase (OBTFL), EC 2.3.1.54
   2-Oxobutanoate + Coenzyme A -> Formate + Propanoyl-CoA  (cytosol)
   Genes: WP_016457453.1 or (WP_016457451.1 and WP_016457453.1)

44. Pyruvate synthase (POR3b)
   2-Oxobutanoate + Coenzyme A + Ferredoxin (oxidized form 4:2) <-> CO2 + H+ + Propanoyl-CoA + Ferredoxin (reduced form 4:2)  (cytosol)

45. Propanoyl-CoA: succinate CoA-transferase (PPCSCT), EC 2.8.3.1
   Propanoyl-CoA + Succinate -> Propionate (n-C3:0) + Succinyl-CoA  (cytosol)
   Genes: WP_016458107.1

46. Acetate-CoA ligase (ADP-forming) (ACCOAL), EC 6.2.1.13
   ATP + Coenzyme A + Propionate (n-C3:0) -> ADP + Phosphate + Propanoyl-CoA  (cytosol)

47. Phosphate acetyltransferase (PTA2), EC 2.3.1.8
   Phosphate + Propanoyl-CoA -> Coenzyme A + Propanoyl phosphate  (cytosol)
   Genes: WP_016458258.1

48. Propionate kinase (PPAKr), EC 2.7.2.15
   ADP + Propanoyl phosphate <-> ATP + Propionate (n-C3:0)  (cytosol)
   Genes: WP_016458155.1 or WP_016458257.1

49. Methylmalonyl-CoA mutase (MMM2), EC 5.4.99.2
   Succinyl-CoA -> (R)-Methylmalonyl-CoA  (cytosol)
   Genes: WP_016457506.1 and WP_016457507.1

50. Methylmalonyl-CoA epimerase (MME), EC 5.1.99.1
   (R)-Methylmalonyl-CoA <-> (S)-Methylmalonyl-CoA  (cytosol)
   Genes: WP_016457270.1

51. Phosphoglycolate phosphatase (PGLYCP), EC 3.1.3.18
   2-Phosphoglycolate + H2O -> Glycolate + Phosphate  (cytosol)
   Genes: WP_016457495.1 or WP_040426928.1

52. Glycolate oxidase (GLYCTO4)
   2-Demethylmenaquinone 8 + Glycolate -> 2-Demethylmenaquinol 8 + Glyoxylate  (cytosol)

53. Phosphomannomutase (PMANM), EC 5.4.2.8
   D-Mannose 1-phosphate <-> D-Mannose 6-phosphate  (cytosol)
   Genes: WP_016458680.1 or WP_016458819.1 or WP_016458915.1

54. Mannose 6-phosphate phosphatase (MN6PP)
   H2O + D-Mannose 6-phosphate -> D-Mannose + Phosphate  (cytosol)
   Genes: WP_016457207.1 or WP_016457411.1

55. Hexokinase (D-mannose:ATP) (HEX4), EC 2.7.1.7
   ATP + D-Mannose -> ADP + H+ + D-Mannose 6-phosphate  (cytosol)

56. Propanal:ferredoxin oxidoreductase (PPAAFDOR)
   H2O + Propanal + Ferredoxin (oxidized form 4:2) -> 3 H+ + Propionate (n-C3:0) + Ferredoxin (reduced form 4:2)  (cytosol)

57. Sucrose hydrolyzing enzyme (SUCR), EC 3.2.1.48
   H2O + Sucrose -> D-Fructose + D-Glucose  (cytosol)
   Genes: WP_016458348.1 or WP_016458656.1

58. UDPglucose 4-epimerase (UDPG4E), EC 5.1.3.2
   UDPglucose <-> UDPgalactose  (cytosol)
   Genes: WP_016457664.1 or WP_016459075.1 or WP_051120485.1

59. Uridine hydrolase (URIH), EC 3.2.2.3
   H2O + Uridine -> D-Ribose + Uracil  (cytosol)
   Genes: WP_016458596.1

60. Xylose isomerase (XYLI1), EC 5.3.1.5
   D-Xylose <-> D-Xylulose  (cytosol)
   Genes: WP_016458647.1

61. Xylulokinase (XYLK), EC 2.7.1.17
   ATP + D-Xylulose -> ADP + H+ + D-Xylulose 5-phosphate  (cytosol)
   Genes: WP_016458649.1

62. Glycerol-3-phosphatase (G3PT), EC 3.1.3.21
   Glycerol 3-phosphate + H2O -> Glycerol + Phosphate  (cytosol)
   Genes: WP_016457207.1

63. Glycerol kinase (GLYK), EC 2.7.1.30
   ATP + Glycerol -> ADP + Glycerol 3-phosphate + H+  (cytosol)
   Genes: WP_016457880.1